IMP biosynthesis via de novo pathway in Segatella baroniae B14

Class: Purine metabolism. Proteins placed by automatic annotation (unreviewed entries).

Sub-pathway: N(1)-(5-phospho-D-ribosyl)glycinamide from 5-phospho-alpha-D-ribose 1-diphosphate
Step 1 of 2: amidophosphoribosyltransferase (EC 2.4.2.14). Genes: PBR_0912 (D8DVB2)
  5-phospho-beta-D-ribosylamine + L-glutamate + diphosphate = 5-phospho-alpha-D-ribose 1-diphosphate + L-glutamine + H2O [RHEA:14905]
Step 2 of 2: phosphoribosylamine--glycine ligase (EC 6.3.4.13). Genes: purD (PBR_2848, D8DT95)
  5-phospho-beta-D-ribosylamine + glycine + ATP = N(1)-(5-phospho-beta-D-ribosyl)glycinamide + ADP + phosphate + H(+) [RHEA:17453]

Sub-pathway: N(2)-formyl-N(1)-(5-phospho-D-ribosyl)glycinamide from N(1)-(5-phospho-D-ribosyl)glycinamide (formate route)
Step 1 of 1: phosphoribosylglycinamide formyltransferase 2 (EC 6.3.1.21). Genes: purT (PBR_1615, D8DVK9)
  N(1)-(5-phospho-beta-D-ribosyl)glycinamide + formate + ATP = N(2)-formyl-N(1)-(5-phospho-beta-D-ribosyl)glycinamide + ADP + phosphate + H(+) [RHEA:24829]

Sub-pathway: 5-amino-1-(5-phospho-D-ribosyl)imidazole from N(2)-formyl-N(1)-(5-phospho-D-ribosyl)glycinamide
Step 1 of 2: phosphoribosylformylglycinamidine synthase (EC 6.3.5.3). Genes: purL (PBR_0348, D8DXZ9)
  N(2)-formyl-N(1)-(5-phospho-beta-D-ribosyl)glycinamide + L-glutamine + ATP + H2O = 2-formamido-N(1)-(5-O-phospho-beta-D-ribosyl)acetamidine + L-glutamate + ADP + phosphate + H(+) [RHEA:17129]
Step 2 of 2: phosphoribosylformylglycinamidine cyclo-ligase (EC 6.3.3.1). Genes: purM (PBR_2176, D8DWU8)
  2-formamido-N(1)-(5-O-phospho-beta-D-ribosyl)acetamidine + ATP = 5-amino-1-(5-phospho-beta-D-ribosyl)imidazole + ADP + phosphate + H(+) [RHEA:23032]

Sub-pathway: 5-amino-1-(5-phospho-D-ribosyl)imidazole-4-carboxylate from 5-amino-1-(5-phospho-D-ribosyl)imidazole (N5-CAIR route)
Step 2 of 2: 5-(carboxyamino)imidazole ribonucleotide mutase (EC 5.4.99.18). Genes: purE (PBR_0294, D8DXG5)
  5-carboxyamino-1-(5-phospho-D-ribosyl)imidazole + H(+) = 5-amino-1-(5-phospho-D-ribosyl)imidazole-4-carboxylate [RHEA:13193]

Sub-pathway: 5-amino-1-(5-phospho-D-ribosyl)imidazole-4-carboxamide from 5-amino-1-(5-phospho-D-ribosyl)imidazole-4-carboxylate
Step 1 of 2: phosphoribosylaminoimidazolesuccinocarboxamide synthase (EC 6.3.2.6). Genes: purC (PBR_2173, D8DWU5)
  5-amino-1-(5-phospho-D-ribosyl)imidazole-4-carboxylate + L-aspartate + ATP = (2S)-2-[5-amino-1-(5-phospho-beta-D-ribosyl)imidazole-4-carboxamido]succinate + ADP + phosphate + 2 H(+) [RHEA:22628]
Step 2 of 2: adenylosuccinate lyase (EC 4.3.2.2). Genes: purB (PBR_2810, D8DZV1)
  N(6)-(1,2-dicarboxyethyl)-AMP = fumarate + AMP [RHEA:16853]
  (2S)-2-[5-amino-1-(5-phospho-beta-D-ribosyl)imidazole-4-carboxamido]succinate = 5-amino-1-(5-phospho-beta-D-ribosyl)imidazole-4-carboxamide + fumarate [RHEA:23920]

Sub-pathway: formate from 10-formyl-5,6,7,8-tetrahydrofolate
Step 1 of 1: formyltetrahydrofolate deformylase (EC 3.5.1.10). Genes: purU (PBR_2124, D8DY84)
  (6R)-10-formyltetrahydrofolate + H2O = (6S)-5,6,7,8-tetrahydrofolate + formate + H(+) [RHEA:19833]
